Organism: Aristophania vespae. Proteins placed by automatic annotation (unreviewed entries).

Sub-pathway: thiamine diphosphate from thiamine phosphate
Step 1 of 1: thiamine-phosphate kinase (EC 2.7.4.16). Genes: thiL (GT348_04045, A0A6P1NF80)
  thiamine phosphate + ATP = thiamine diphosphate + ADP [RHEA:15913]

Pathway: thiamine diphosphate biosynthesis (cofactor biosynthesis) in Aristophania vespae.
